# AALP_AA1G271100 targets

Organism: Arabis alpina
Source: PlantRegMap
Method: promoter scan with the factor's binding motif, no further support

Genes with the motif in their promoter (346):
AALP_AA1G005500, AALP_AA1G008700, AALP_AA1G024300, AALP_AA1G042300, AALP_AA1G047700, AALP_AA1G056000, AALP_AA1G056900, AALP_AA1G065600, AALP_AA1G085700, AALP_AA1G088400, AALP_AA1G093500, AALP_AA1G113600, AALP_AA1G126200, AALP_AA1G150200, AALP_AA1G175800, AALP_AA1G176100, AALP_AA1G181500, AALP_AA1G189200, AALP_AA1G194200, AALP_AA1G195500, AALP_AA1G197800, AALP_AA1G197900, AALP_AA1G200000, AALP_AA1G205000, AALP_AA1G215200,
AALP_AA1G215500, AALP_AA1G217000, AALP_AA1G226400, AALP_AA1G228100, AALP_AA1G235400, AALP_AA1G236500, AALP_AA1G262100, AALP_AA1G263200, AALP_AA1G274200, AALP_AA1G277500, AALP_AA1G286400, AALP_AA1G303300, AALP_AA1G306900, AALP_AA1G322800, AALP_AA1G325200, AALP_AA1G338700, AALP_AA1G346500, AALP_AA1G349600, AALP_AA2G007400, AALP_AA2G010300, AALP_AA2G016000, AALP_AA2G027400, AALP_AA2G044400, AALP_AA2G045800, AALP_AA2G046700,
AALP_AA2G064200, AALP_AA2G066300, AALP_AA2G074900, AALP_AA2G091900, AALP_AA2G102000, AALP_AA2G107700, AALP_AA2G113700, AALP_AA2G113800, AALP_AA2G134400, AALP_AA2G135100, AALP_AA2G139400, AALP_AA2G159500, AALP_AA2G181600, AALP_AA2G192500, AALP_AA2G200700, AALP_AA2G223700, AALP_AA2G223800, AALP_AA2G250300, AALP_AA2G252900, AALP_AA2G254000, AALP_AA2G257000, AALP_AA3G006200, AALP_AA3G046100, AALP_AA3G048600, AALP_AA3G049500,
AALP_AA3G082800, AALP_AA3G085600, AALP_AA3G086700, AALP_AA3G090600, AALP_AA3G091800, AALP_AA3G098100, AALP_AA3G104600, AALP_AA3G106200, AALP_AA3G109300, AALP_AA3G109400, AALP_AA3G111500, AALP_AA3G113800, AALP_AA3G144200, AALP_AA3G144300, AALP_AA3G166300, AALP_AA3G188800, AALP_AA3G193200, AALP_AA3G195600, AALP_AA3G197100, AALP_AA3G219200, AALP_AA3G224200, AALP_AA3G226400, AALP_AA3G237400, AALP_AA3G252800, AALP_AA3G253000,
AALP_AA3G254700, AALP_AA3G263800, AALP_AA3G276400, AALP_AA3G278600, AALP_AA3G283800, AALP_AA3G294100, AALP_AA3G302200, AALP_AA3G311400, AALP_AA3G329100, AALP_AA3G330000, AALP_AA3G338800, AALP_AA3G350700, AALP_AA3G351100, AALP_AA3G377000, AALP_AA4G019000, AALP_AA4G025300, AALP_AA4G031800, AALP_AA4G043900, AALP_AA4G044500, AALP_AA4G049100, AALP_AA4G051300, AALP_AA4G054900, AALP_AA4G056700, AALP_AA4G056800, AALP_AA4G056900,
AALP_AA4G058700, AALP_AA4G062700, AALP_AA4G078000, AALP_AA4G120600, AALP_AA4G133000, AALP_AA4G138200, AALP_AA4G140600, AALP_AA4G155800, AALP_AA4G189100, AALP_AA4G197100, AALP_AA4G209200, AALP_AA4G209300, AALP_AA4G221600, AALP_AA4G243400, AALP_AA4G251000, AALP_AA4G251100, AALP_AA4G252800, AALP_AA4G253900, AALP_AA4G262900, AALP_AA4G264100, AALP_AA4G266700, AALP_AA4G269300, AALP_AA4G270800, AALP_AA5G004300, AALP_AA5G007000,
AALP_AA5G017900, AALP_AA5G038700, AALP_AA5G047500, AALP_AA5G054200, AALP_AA5G076200, AALP_AA5G084300, AALP_AA5G087700, AALP_AA5G089200, AALP_AA5G133300, AALP_AA5G180200, AALP_AA5G183400, AALP_AA5G191200, AALP_AA5G193700, AALP_AA5G194200, AALP_AA5G207200, AALP_AA5G219900, AALP_AA5G221200, AALP_AA5G223600, AALP_AA5G223900, AALP_AA5G225500, AALP_AA5G250600, AALP_AA5G252800, AALP_AA5G276100, AALP_AA6G000700, AALP_AA6G010500,
AALP_AA6G010600, AALP_AA6G030700, AALP_AA6G040700, AALP_AA6G044600, AALP_AA6G053800, AALP_AA6G055600, AALP_AA6G072000, AALP_AA6G073400, AALP_AA6G090400, AALP_AA6G093200, AALP_AA6G094100, AALP_AA6G110100, AALP_AA6G121600, AALP_AA6G128400, AALP_AA6G130700, AALP_AA6G144200, AALP_AA6G151900, AALP_AA6G153400, AALP_AA6G186500, AALP_AA6G200800, AALP_AA6G202900, AALP_AA6G204600, AALP_AA6G204900, AALP_AA6G205400, AALP_AA6G205500,
AALP_AA6G212300, AALP_AA6G212800, AALP_AA6G230600, AALP_AA6G235500, AALP_AA6G251500, AALP_AA6G256300, AALP_AA6G259400, AALP_AA6G269300, AALP_AA6G296000, AALP_AA6G299300, AALP_AA6G307500, AALP_AA6G324300, AALP_AA6G335600, AALP_AA6G343100, AALP_AA6G348500, AALP_AA6G349500, AALP_AA6G349600, AALP_AA6G351900, AALP_AA6G358600, AALP_AA7G008600, AALP_AA7G015000, AALP_AA7G028000, AALP_AA7G034400, AALP_AA7G040300, AALP_AA7G041800,
AALP_AA7G051800, AALP_AA7G054400, AALP_AA7G072800, AALP_AA7G088200, AALP_AA7G098600, AALP_AA7G108800, AALP_AA7G123100, AALP_AA7G123200, AALP_AA7G123400, AALP_AA7G137400, AALP_AA7G142000, AALP_AA7G145600, AALP_AA7G170200, AALP_AA7G178400, AALP_AA7G187600, AALP_AA7G199200, AALP_AA7G202700, AALP_AA7G204100, AALP_AA7G209400, AALP_AA7G213500, AALP_AA7G215500, AALP_AA7G215900, AALP_AA7G230600, AALP_AA7G231500, AALP_AA7G231600,
AALP_AA7G235000, AALP_AA7G242600, AALP_AA7G247900, AALP_AA7G248100, AALP_AA7G269500, AALP_AA7G277600, AALP_AA8G009100, AALP_AA8G010600, AALP_AA8G020000, AALP_AA8G020400, AALP_AA8G020500, AALP_AA8G035500, AALP_AA8G040800, AALP_AA8G047200, AALP_AA8G054600, AALP_AA8G059700, AALP_AA8G063100, AALP_AA8G081700, AALP_AA8G092100, AALP_AA8G096600, AALP_AA8G124200, AALP_AA8G142500, AALP_AA8G152200, AALP_AA8G160200, AALP_AA8G174800,
AALP_AA8G187000, AALP_AA8G199500, AALP_AA8G199700, AALP_AA8G207100, AALP_AA8G226300, AALP_AA8G242400, AALP_AA8G243200, AALP_AA8G251800, AALP_AA8G254700, AALP_AA8G265000, AALP_AA8G268800, AALP_AA8G286700, AALP_AA8G293000, AALP_AA8G300900, AALP_AA8G303900, AALP_AA8G308400, AALP_AA8G335100, AALP_AA8G339700, AALP_AA8G340300, AALP_AA8G347800, AALP_AA8G350900, AALP_AA8G357600, AALP_AA8G374900, AALP_AA8G387700, AALP_AA8G392100,
AALP_AA8G394700, AALP_AA8G396800, AALP_AA8G406000, AALP_AA8G411000, AALP_AA8G424900, AALP_AA8G435300, AALP_AA8G436500, AALP_AA8G456700, AALP_AA8G458800, AALP_AA8G458900, AALP_AA8G459300, AALP_AA8G471300, AALP_AA8G484800, AALP_AA8G503400, AALP_AA8G503500, AALP_AAs39041U000100, AALP_AAs44554U000200, AALP_AAs44593U000200, AALP_AAs46147U000400, AALP_AAs47184U000100, AALP_AAs49591U000100, AALP_AAs49591U000200, AALP_AAs49824U000200, AALP_AAs50016U000100, AALP_AAs50120U000100,
AALP_AAs50735U000800, AALP_AAs51321U000400, AALP_AAs52007U000600, AALP_AAs52771U000100, AALP_AAs53663U000100, AALP_AAs58848U000100, AALP_AAs59243U000100, AALP_AAs59520U000100, AALP_AAs60114U000100, AALP_AAs61778U000100, AALP_AAs62710U000200, AALP_AAs63007U000100, AALP_AAs63248U000100, AALP_AAs65463U000200, AALP_AAs66653U000100, AALP_AAs67063U000200, AALP_AAs67532U000900, AALP_AAs68427U000200, AALP_AAs69130U000100, AALP_AAs70678U000100, AALP_AAs72209U000200
